Organism: Canis lupus familiaris

Receptors in cell-cell communication lists:
1. ADGRG6: listed by ConnectomeDB2025; inferred from the human pair; PMID 25118328
2. DDR1: listed by ConnectomeDB2025; inferred from the human pair; PMID 9659900
3. DDR2: listed by ConnectomeDB2025; inferred from the human pair; PMID 9659900
4. ITGA2: listed by ConnectomeDB2025; inferred from the human pair; PMID 10381815, 12123670
5. ITGB1: listed by ConnectomeDB2025; inferred from the human pair; PMID 10381815, 12123670

Ligand: COL4A4